Organism: Desulfolutivibrio sulfoxidireducens DSM 107105, genome GCF_013376475.1 (Thermodesulfobacteriota); 7 of 11 orthologous groups of one pathway present.

- ThiC, 4-amino-2-methyl-5-hydroxymethylpyrimidine (HMP) synthase ThiC (COG0422; EC 4.1.99.17): GD604_RS09710 (WP_176637525.1, 437 aa)
  5-amino-1-(5-phospho-beta-D-ribosyl)imidazole + S-adenosyl-L-methionine = 4-amino-2-methyl-5-(phosphooxymethyl)pyrimidine + CO + 5'-deoxyadenosine + formate + L-methionine + 3 H(+)
- ThiD, Hydroxymethylpyrimidine/phosphomethylpyrimidine kinase (COG0351; EC 2.7.1.49;EC 2.7.4.7): GD604_RS11695 (WP_176637692.1, 460 aa)
  4-amino-5-hydroxymethyl-2-methylpyrimidine + ATP = 4-amino-2-methyl-5-(phosphooxymethyl)pyrimidine + ADP + H(+); 4-amino-2-methyl-5-(phosphooxymethyl)pyrimidine + ATP = 4-amino-2-methyl-5-(diphosphooxymethyl)pyrimidine + ADP
- ThiS, Sulfur carrier protein ThiS (COG2104): GD604_RS05060 (WP_176637208.1, 75 aa)
- ThiI, Adenylyl- and sulfurtransferase ThiI (COG0301; EC 2.8.1.4): GD604_RS01870 (WP_176636889.1, 364 aa)
  [ThiI sulfur-carrier protein]-S-sulfanyl-L-cysteine + a uridine in tRNA + 2 reduced [2Fe-2S]-[ferredoxin] + ATP + H(+) = [ThiI sulfur-carrier protein]-L-cysteine + a 4-thiouridine in tRNA + 2 oxidized [2Fe-2S]-[ferredoxin] + AMP + diphosphate
- ThiH, 2-iminoacetate synthase ThiH (COG1060; EC 4.1.99.19): GD604_RS01560 (WP_176629798.1, 360 aa), GD604_RS07915 (WP_176637431.1, 349 aa)
  L-tyrosine + S-adenosyl-L-methionine + NADPH = 2-iminoacetate + 4-methylphenol + 5'-deoxyadenosine + L-methionine + NADP(+)
- ThiL, Thiamine monophosphate kinase (COG0611; EC 2.7.4.16): GD604_RS10765 (WP_176637619.1, 326 aa)
  thiamine phosphate + ATP = thiamine diphosphate + ADP
- ThiR, Thiamin biosynthesis enzyme, contains thiamin monophosphate synthase domain (COG1992): GD604_RS11695 (WP_176637692.1, 460 aa)
Not found in this genome: ThiE (COG0352), ThiG (COG2022), ThiM (COG2145), ThiN (COG1564)

Pathway or system: Thiamine biosynthesis.
